Glycerophospholipid metabolism in Microvirga brassicacearum

Class: Membrane lipid metabolism. Proteins placed by automatic annotation (unreviewed entries).

Member: glycerol-3-phosphate dehydrogenase [NAD(P)(+)] (EC 1.1.1.94); glycerol-3-phosphate dehydrogenase (NAD(+)) (EC 1.1.1.8). Genes: gpsA (FEZ63_13755, A0A5N3P9L6)
  sn-glycerol 3-phosphate + NAD(+) = dihydroxyacetone phosphate + NADH + H(+) [RHEA:11092]
  sn-glycerol 3-phosphate + NADP(+) = dihydroxyacetone phosphate + NADPH + H(+) [RHEA:11096]
